Fructose and mannose metabolism in Kosakonia cowanii 888 76
Subsystem of EMBL GEMs Kosakonia cowanii 888 76, a genome-scale metabolic model of Kosakonia cowanii 888 76. It holds 3 reactions and 2 genes.
The model file names no subsystems; reactions are grouped by the subsystem or pathway that their identifiers have in BiGG, VMH, KEGG or MetaCyc, so a group may be only a fragment of its pathway.

reaction | equation | compartment | EC | gene rule | PMID
FBA2: D Fructose 1 phosphate D glyceraldehyde 3 phosphate lyase | D-Fructose 1-phosphate <=> Dihydroxyacetone phosphate + D-Glyceraldehyde | cytosol | 4.1.2.13 | WP_054803068.1 | -
RMNt: L-rhamnose transport via proton symport | H+ [extracellular space] + L-Rhamnose [extracellular space] => H+ [cytosol] + L-Rhamnose [cytosol] | several | - | WP_076768851.1 | -
SBTD_D2: D sorbitol dehydrogenase  D fructose producing | NAD+ + D-Sorbitol => D-Fructose + H+ + NADH | cytosol | 1.1.1.15 | - | -